Pathway: C5-Branched dibasic acid metabolism - Enterobacter cloacae ECNIH5
KEGG pathway ecli00660
Organism: Enterobacter cloacae ECNIH5 (Prokaryotes > Bacteria > Enterobacteria > Enterobacter)
Derived from the reference map by orthology, which does not show that the pathway is active here.
Class: Metabolism > Carbohydrate metabolism

Isoleucine biosynthesis, pyruvate => 2-oxobutanoate (module M00535, partly present)
(1) Pyruvate => (R)-2-Methylmalate. Reaction R07399. No gene is listed for this step.
(2) (R)-2-Methylmalate <=> 2-Methylmaleate. (R)-2-Methylmalate <=> 2-Methylmaleate + H2O (R03896, EC 4.2.1.35). Catalysed by 3-isopropylmalate/(R)-2-methylmalate dehydratase large subunit: ECNIH5_03590; 3-isopropylmalate/(R)-2-methylmalate dehydratase small subunit: leuD (ECNIH5_03585).
(3) 2-Methylmaleate <=> D-erythro-3-Methylmalate. 2-Methylmaleate + H2O <=> D-erythro-3-Methylmalate (R03898, EC 4.2.1.35). Catalysed by 3-isopropylmalate/(R)-2-methylmalate dehydratase large subunit: ECNIH5_03590; 3-isopropylmalate/(R)-2-methylmalate dehydratase small subunit: leuD.
(4) D-erythro-3-Methylmalate <=> 2-Oxobutanoate. 2-Oxobutanoate + CO2 + NADH + H+ <=> D-erythro-3-Methylmalate + NAD+ (R00994, EC 1.1.1.85). Catalysed by 3-isopropylmalate dehydrogenase: ECNIH5_03595.

Further reactions
Pyruvate => (S)-2-Acetolactate. (S)-2-Acetolactate + CO2 <=> 2 Pyruvate (R00226, EC 2.2.1.6). Catalysed by acetolactate synthase I/II/III large subunit: ECNIH5_00375, ECNIH5_03610, ECNIH5_05670, ECNIH5_17865, ECNIH5_21290; acetolactate synthase I/III small subunit: ECNIH5_00380, ilvH (ECNIH5_03615); acetolactate synthase II small subunit: ilvM (ECNIH5_21285).
(S)-2-Acetolactate => (R)-Acetoin. (S)-2-Acetolactate <=> (R)-Acetoin + CO2 (R02948, EC 4.1.1.5). Catalysed by acetolactate decarboxylase: ECNIH5_05665.
Itaconate <=> Itaconyl-CoA. ATP + Itaconate + CoA <=> ADP + Orthophosphate + Itaconyl-CoA (R02404, EC 6.2.1.5). Catalysed by succinyl-CoA synthetase alpha subunit: ECNIH5_06395; succinyl-CoA synthetase beta subunit: sucC (ECNIH5_06390).
